FoF1-type ATP synthase in Brevibacterium aurantiacum SMQ-1335

Genome GCF_001729525.1 (Actinomycetota); 8 of 12 orthologous groups present.

- AtpA, FoF1-type ATP synthase, alpha subunit (COG0056; EC 7.1.2.2): BLSMQ_RS08775 (WP_069600049.1, 544 aa)
  ATP + H2O + 4 H(+)(in) = ADP + phosphate + 5 H(+)(out)
- AtpD, FoF1-type ATP synthase, beta subunit (COG0055; EC 7.1.2.2): BLSMQ_RS08785 (WP_009884054.1, 482 aa)
  ATP + H2O + 4 H(+)(in) = ADP + phosphate + 5 H(+)(out)
- AtpG, FoF1-type ATP synthase, gamma subunit (COG0224; EC 7.1.2.2): BLSMQ_RS08780 (WP_009884053.1, 310 aa)
  ATP + H2O + 4 H(+)(in) = ADP + phosphate + 5 H(+)(out)
- AtpH, FoF1-type ATP synthase, delta subunit (COG0712; EC 7.1.2.2): BLSMQ_RS08770 (WP_009884051.1, 268 aa)
  ATP + H2O + 4 H(+)(in) = ADP + phosphate + 5 H(+)(out)
- AtpC, FoF1-type ATP synthase, epsilon subunit (COG0355; EC 7.1.2.2): BLSMQ_RS08790 (WP_069600050.1, 86 aa)
  ATP + H2O + 4 H(+)(in) = ADP + phosphate + 5 H(+)(out)
- AtpB, FoF1-type ATP synthase, membrane subunit a (COG0356; EC 7.1.2.2): BLSMQ_RS08755 (WP_236850701.1, 270 aa)
  ATP + H2O + 4 H(+)(in) = ADP + phosphate + 5 H(+)(out)
- AtpF, FoF1-type ATP synthase, membrane subunit b or b' (COG0711; EC 7.1.2.2): BLSMQ_RS08765 (WP_009884050.1, 183 aa)
  ATP + H2O + 4 H(+)(in) = ADP + phosphate + 5 H(+)(out)
- AtpE, FoF1-type ATP synthase, membrane subunit c/Archaeal/vacuolar-type H+-ATPase, subunit K (COG0636; EC 7.1.2.2): BLSMQ_RS08760 (WP_009884049.1, 74 aa)
  ATP + H2O + 4 H(+)(in) = ADP + phosphate + 5 H(+)(out)
Not found in this genome: AtpI (COG3312), AtpZ (COG5336), Atp1 (COG5756), AtpR (COG5757)
